Organism: Podiceps cristatus. Proteins placed by automatic annotation (unreviewed entries).

Member: 3-hydroxyisobutyrate dehydrogenase (EC 1.1.1.31). Genes: N338_01340 (A0A094L5B2)
  3-hydroxy-2-methylpropanoate + NAD(+) = 2-methyl-3-oxopropanoate + NADH + H(+) [RHEA:17681]

Pathway: L-valine degradation (amino-acid degradation) in Podiceps cristatus.
